Glycerolipid metabolism in Castor canadensis

Class: Lipid metabolism. Proteins placed by automatic annotation (unreviewed entries).

Member: diacylglycerol kinase (ATP) (EC 2.7.1.107); alkylglycerol kinase (EC 2.7.1.93). Genes: Dgkq (A0A8C0ZKY6)
  a 1,2-diacyl-sn-glycerol + ATP = a 1,2-diacyl-sn-glycero-3-phosphate + ADP + H(+) [RHEA:10272]
  1,2-di-(9Z-octadecenoyl)-sn-glycerol + ATP = 1,2-di-(9Z-octadecenoyl)-sn-glycero-3-phosphate + ADP + H(+) [RHEA:40327]
  1-octadecanoyl-2-(5Z,8Z,11Z,14Z-eicosatetraenoyl)-sn-glycerol + ATP = 1-octadecanoyl-2-(5Z,8Z,11Z,14Z-eicosatetraenoyl)-sn-glycero-3-phosphate + ADP + H(+) [RHEA:40323]
  a 1-O-alkyl-sn-glycerol + ATP = a 1-O-alkyl-sn-glycero-3-phosphate + ADP + H(+) [RHEA:16937]
  1-O-alkyl-2-acyl-sn-glycerol + ATP = 1-O-alkyl-2-acyl-sn-glycero-3-phosphate + ADP + H(+) [RHEA:44072]
  1-O-hexadecyl-2-acetyl-sn-glycerol + ATP = 1-O-hexadecyl-2-acetyl-sn-glycero-3-phosphate + ADP + H(+) [RHEA:41676]
  1-O-hexadecyl-sn-glycerol + ATP = 1-O-hexadecyl-sn-glycero-3-phosphate + ADP + H(+) [RHEA:41672]
Member: diacylglycerol kinase (ATP) (EC 2.7.1.107). Genes: Dgke (A0A8B7VV18)
  a 1,2-diacyl-sn-glycerol + ATP = a 1,2-diacyl-sn-glycero-3-phosphate + ADP + H(+) [RHEA:10272]
  1,2-di-(9Z-octadecenoyl)-sn-glycerol + ATP = 1,2-di-(9Z-octadecenoyl)-sn-glycero-3-phosphate + ADP + H(+) [RHEA:40327]
  1-octadecanoyl-2-(5Z,8Z,11Z,14Z-eicosatetraenoyl)-sn-glycerol + ATP = 1-octadecanoyl-2-(5Z,8Z,11Z,14Z-eicosatetraenoyl)-sn-glycero-3-phosphate + ADP + H(+) [RHEA:40323]
  1-octadecanoyl-2-(9Z,12Z)-octadecadienoyl-sn-glycerol + ATP = 1-octadecanoyl-2-(9Z,12Z-octadecadienoyl)-sn-glycero-3-phosphate + ADP + H(+) [RHEA:40339]
  1,2-di-(5Z,8Z,11Z,14Z)-eicosatetraenoyl-sn-glycerol + ATP = 1,2-di-(5Z,8Z,11Z,14Z)-eicosatetraenoyl-sn-glycero-3-phosphate + ADP + H(+) [RHEA:40351]
  1-eicosanoyl-2-(5Z,8Z,11Z,14Z)-eicosatetraenoyl-sn-glycerol + ATP = 1-eicosanoyl-2-(5Z,8Z,11Z,14Z)-eicosatetraenoyl-sn-glycero-3-phosphate + ADP + H(+) [RHEA:40331]
  1-hexadecanoyl-2-(5Z,8Z,11Z,14Z-eicosatetraenoyl)-sn-glycerol + ATP = 1-hexadecanoyl-2-(5Z,8Z,11Z,14Z-eicosatetraenoyl)-sn-glycero-3-phosphate + ADP + H(+) [RHEA:40335]
  1,2-di-(9Z,12Z-octadecadienoyl)-sn-glycerol + ATP = 1,2-di-(9Z,12Z-octadecadienoyl)-sn-glycero-3-phosphate + ADP + H(+) [RHEA:40355]
Member: diacylglycerol kinase (ATP) (EC 2.7.1.107); alkylglycerol kinase (EC 2.7.1.93). Genes: Dgkz (A0A8B7VAP5)
  a 1,2-diacyl-sn-glycerol + ATP = a 1,2-diacyl-sn-glycero-3-phosphate + ADP + H(+) [RHEA:10272]
  1,2-di-(9Z-octadecenoyl)-sn-glycerol + ATP = 1,2-di-(9Z-octadecenoyl)-sn-glycero-3-phosphate + ADP + H(+) [RHEA:40327]
  1-octadecanoyl-2-(5Z,8Z,11Z,14Z-eicosatetraenoyl)-sn-glycerol + ATP = 1-octadecanoyl-2-(5Z,8Z,11Z,14Z-eicosatetraenoyl)-sn-glycero-3-phosphate + ADP + H(+) [RHEA:40323]
  1,2-didecanoyl-sn-glycerol + ATP = 1,2-didecanoyl-sn-glycero-3-phosphate + ADP + H(+) [RHEA:43428]
  1-O-hexadecyl-sn-glycerol + ATP = 1-O-hexadecyl-sn-glycero-3-phosphate + ADP + H(+) [RHEA:41672]
  1-O-hexadecyl-2-acetyl-sn-glycerol + ATP = 1-O-hexadecyl-2-acetyl-sn-glycero-3-phosphate + ADP + H(+) [RHEA:41676]
  1-O-alkyl-2-acyl-sn-glycerol + ATP = 1-O-alkyl-2-acyl-sn-glycero-3-phosphate + ADP + H(+) [RHEA:44072]
  a 1-O-alkyl-sn-glycerol + ATP = a 1-O-alkyl-sn-glycero-3-phosphate + ADP + H(+) [RHEA:16937]
  1-O-hexadecyl-2-(9Z-octadecenoyl)-sn-glycerol + ATP = 1-O-hexadecyl-2-(9Z-octadecenoyl)-sn-glycero-3-phosphate + ADP + H(+) [RHEA:40407]
  1-O-hexadecyl-2-(5Z,8Z,11Z,14Z-eicosatetraenoyl)-sn-glycerol + ATP = 1-O-hexadecyl-2-(5Z,8Z,11Z,14Z-eicosatetraenoyl)-sn-glycero-3-phosphate + ADP + H(+) [RHEA:40403]
  1-hexadecanoyl-2-(9Z-octadecenoyl)-sn-glycerol + ATP = 1-hexadecanoyl-2-(9Z-octadecenoyl)-sn-glycero-3-phosphate + ADP + H(+) [RHEA:43416]
  1-eicosanoyl-2-(5Z,8Z,11Z,14Z)-eicosatetraenoyl-sn-glycerol + ATP = 1-eicosanoyl-2-(5Z,8Z,11Z,14Z)-eicosatetraenoyl-sn-glycero-3-phosphate + ADP + H(+) [RHEA:40331]
  1-hexadecanoyl-2-(5Z,8Z,11Z,14Z-eicosatetraenoyl)-sn-glycerol + ATP = 1-hexadecanoyl-2-(5Z,8Z,11Z,14Z-eicosatetraenoyl)-sn-glycero-3-phosphate + ADP + H(+) [RHEA:40335]
  1,2-di-(5Z,8Z,11Z,14Z)-eicosatetraenoyl-sn-glycerol + ATP = 1,2-di-(5Z,8Z,11Z,14Z)-eicosatetraenoyl-sn-glycero-3-phosphate + ADP + H(+) [RHEA:40351]
  1-(9Z-octadecenoyl)-2-hexadecanoyl-sn-glycerol + ATP = 1-(9Z)-octadecenoyl-2-hexadecanoyl-sn-glycero-3-phosphate + ADP + H(+) [RHEA:43420]
  1,2-ditetradecanoyl-sn-glycerol + ATP = 1,2-ditetradecanoyl-sn-glycero-3-phosphate + ADP + H(+) [RHEA:43444]
  1-octadecanoyl-2-(4Z,7Z,10Z,13Z,16Z,19Z-docosahexaenoyl)-sn-glycerol + ATP = 1-octadecanoyl-2-(4Z,7Z,10Z,13Z,16Z,19Z-docosahexaenoyl)-sn-glycero-3-phosphate + ADP + H(+) [RHEA:40359]
  1-octadecanoyl-2-(9Z-octadecenoyl)-sn-glycerol + ATP = 1-octadecanoyl-2-(9Z-octadecenoyl)-sn-glycero-3-phosphate + ADP + H(+) [RHEA:43424]
Member: diacylglycerol kinase (ATP) (EC 2.7.1.107); alkylglycerol kinase (EC 2.7.1.93). Genes: Dgkz (A0A8B7V8A9)
  a 1,2-diacyl-sn-glycerol + ATP = a 1,2-diacyl-sn-glycero-3-phosphate + ADP + H(+) [RHEA:10272]
  1,2-di-(9Z-octadecenoyl)-sn-glycerol + ATP = 1,2-di-(9Z-octadecenoyl)-sn-glycero-3-phosphate + ADP + H(+) [RHEA:40327]
  1-octadecanoyl-2-(5Z,8Z,11Z,14Z-eicosatetraenoyl)-sn-glycerol + ATP = 1-octadecanoyl-2-(5Z,8Z,11Z,14Z-eicosatetraenoyl)-sn-glycero-3-phosphate + ADP + H(+) [RHEA:40323]
  1,2-didecanoyl-sn-glycerol + ATP = 1,2-didecanoyl-sn-glycero-3-phosphate + ADP + H(+) [RHEA:43428]
  1-O-hexadecyl-sn-glycerol + ATP = 1-O-hexadecyl-sn-glycero-3-phosphate + ADP + H(+) [RHEA:41672]
  1-O-hexadecyl-2-acetyl-sn-glycerol + ATP = 1-O-hexadecyl-2-acetyl-sn-glycero-3-phosphate + ADP + H(+) [RHEA:41676]
  1-O-alkyl-2-acyl-sn-glycerol + ATP = 1-O-alkyl-2-acyl-sn-glycero-3-phosphate + ADP + H(+) [RHEA:44072]
  a 1-O-alkyl-sn-glycerol + ATP = a 1-O-alkyl-sn-glycero-3-phosphate + ADP + H(+) [RHEA:16937]
  1-O-hexadecyl-2-(9Z-octadecenoyl)-sn-glycerol + ATP = 1-O-hexadecyl-2-(9Z-octadecenoyl)-sn-glycero-3-phosphate + ADP + H(+) [RHEA:40407]
  1-O-hexadecyl-2-(5Z,8Z,11Z,14Z-eicosatetraenoyl)-sn-glycerol + ATP = 1-O-hexadecyl-2-(5Z,8Z,11Z,14Z-eicosatetraenoyl)-sn-glycero-3-phosphate + ADP + H(+) [RHEA:40403]
  1-hexadecanoyl-2-(9Z-octadecenoyl)-sn-glycerol + ATP = 1-hexadecanoyl-2-(9Z-octadecenoyl)-sn-glycero-3-phosphate + ADP + H(+) [RHEA:43416]
  1,2-di-(5Z,8Z,11Z,14Z)-eicosatetraenoyl-sn-glycerol + ATP = 1,2-di-(5Z,8Z,11Z,14Z)-eicosatetraenoyl-sn-glycero-3-phosphate + ADP + H(+) [RHEA:40351]
  1-hexadecanoyl-2-(5Z,8Z,11Z,14Z-eicosatetraenoyl)-sn-glycerol + ATP = 1-hexadecanoyl-2-(5Z,8Z,11Z,14Z-eicosatetraenoyl)-sn-glycero-3-phosphate + ADP + H(+) [RHEA:40335]
  1-eicosanoyl-2-(5Z,8Z,11Z,14Z)-eicosatetraenoyl-sn-glycerol + ATP = 1-eicosanoyl-2-(5Z,8Z,11Z,14Z)-eicosatetraenoyl-sn-glycero-3-phosphate + ADP + H(+) [RHEA:40331]
  1-(9Z-octadecenoyl)-2-hexadecanoyl-sn-glycerol + ATP = 1-(9Z)-octadecenoyl-2-hexadecanoyl-sn-glycero-3-phosphate + ADP + H(+) [RHEA:43420]
  1,2-ditetradecanoyl-sn-glycerol + ATP = 1,2-ditetradecanoyl-sn-glycero-3-phosphate + ADP + H(+) [RHEA:43444]
  1-octadecanoyl-2-(4Z,7Z,10Z,13Z,16Z,19Z-docosahexaenoyl)-sn-glycerol + ATP = 1-octadecanoyl-2-(4Z,7Z,10Z,13Z,16Z,19Z-docosahexaenoyl)-sn-glycero-3-phosphate + ADP + H(+) [RHEA:40359]
  1-octadecanoyl-2-(9Z-octadecenoyl)-sn-glycerol + ATP = 1-octadecanoyl-2-(9Z-octadecenoyl)-sn-glycero-3-phosphate + ADP + H(+) [RHEA:43424]
Member: diacylglycerol kinase (ATP) (EC 2.7.1.107); alkylglycerol kinase (EC 2.7.1.93). Genes: Dgkz (A0A8B7VAP6)
  a 1,2-diacyl-sn-glycerol + ATP = a 1,2-diacyl-sn-glycero-3-phosphate + ADP + H(+) [RHEA:10272]
  1,2-di-(9Z-octadecenoyl)-sn-glycerol + ATP = 1,2-di-(9Z-octadecenoyl)-sn-glycero-3-phosphate + ADP + H(+) [RHEA:40327]
  1-octadecanoyl-2-(5Z,8Z,11Z,14Z-eicosatetraenoyl)-sn-glycerol + ATP = 1-octadecanoyl-2-(5Z,8Z,11Z,14Z-eicosatetraenoyl)-sn-glycero-3-phosphate + ADP + H(+) [RHEA:40323]
  1,2-didecanoyl-sn-glycerol + ATP = 1,2-didecanoyl-sn-glycero-3-phosphate + ADP + H(+) [RHEA:43428]
  1-O-hexadecyl-2-acetyl-sn-glycerol + ATP = 1-O-hexadecyl-2-acetyl-sn-glycero-3-phosphate + ADP + H(+) [RHEA:41676]
  1-O-hexadecyl-sn-glycerol + ATP = 1-O-hexadecyl-sn-glycero-3-phosphate + ADP + H(+) [RHEA:41672]
  1-O-alkyl-2-acyl-sn-glycerol + ATP = 1-O-alkyl-2-acyl-sn-glycero-3-phosphate + ADP + H(+) [RHEA:44072]
  a 1-O-alkyl-sn-glycerol + ATP = a 1-O-alkyl-sn-glycero-3-phosphate + ADP + H(+) [RHEA:16937]
  1-O-hexadecyl-2-(9Z-octadecenoyl)-sn-glycerol + ATP = 1-O-hexadecyl-2-(9Z-octadecenoyl)-sn-glycero-3-phosphate + ADP + H(+) [RHEA:40407]
  1-O-hexadecyl-2-(5Z,8Z,11Z,14Z-eicosatetraenoyl)-sn-glycerol + ATP = 1-O-hexadecyl-2-(5Z,8Z,11Z,14Z-eicosatetraenoyl)-sn-glycero-3-phosphate + ADP + H(+) [RHEA:40403]
  1-hexadecanoyl-2-(9Z-octadecenoyl)-sn-glycerol + ATP = 1-hexadecanoyl-2-(9Z-octadecenoyl)-sn-glycero-3-phosphate + ADP + H(+) [RHEA:43416]
  1-eicosanoyl-2-(5Z,8Z,11Z,14Z)-eicosatetraenoyl-sn-glycerol + ATP = 1-eicosanoyl-2-(5Z,8Z,11Z,14Z)-eicosatetraenoyl-sn-glycero-3-phosphate + ADP + H(+) [RHEA:40331]
  1,2-di-(5Z,8Z,11Z,14Z)-eicosatetraenoyl-sn-glycerol + ATP = 1,2-di-(5Z,8Z,11Z,14Z)-eicosatetraenoyl-sn-glycero-3-phosphate + ADP + H(+) [RHEA:40351]
  1-hexadecanoyl-2-(5Z,8Z,11Z,14Z-eicosatetraenoyl)-sn-glycerol + ATP = 1-hexadecanoyl-2-(5Z,8Z,11Z,14Z-eicosatetraenoyl)-sn-glycero-3-phosphate + ADP + H(+) [RHEA:40335]
  1-(9Z-octadecenoyl)-2-hexadecanoyl-sn-glycerol + ATP = 1-(9Z)-octadecenoyl-2-hexadecanoyl-sn-glycero-3-phosphate + ADP + H(+) [RHEA:43420]
  1-octadecanoyl-2-(4Z,7Z,10Z,13Z,16Z,19Z-docosahexaenoyl)-sn-glycerol + ATP = 1-octadecanoyl-2-(4Z,7Z,10Z,13Z,16Z,19Z-docosahexaenoyl)-sn-glycero-3-phosphate + ADP + H(+) [RHEA:40359]
  1-octadecanoyl-2-(9Z-octadecenoyl)-sn-glycerol + ATP = 1-octadecanoyl-2-(9Z-octadecenoyl)-sn-glycero-3-phosphate + ADP + H(+) [RHEA:43424]
  1,2-ditetradecanoyl-sn-glycerol + ATP = 1,2-ditetradecanoyl-sn-glycero-3-phosphate + ADP + H(+) [RHEA:43444]
Member: diacylglycerol kinase (ATP) (EC 2.7.1.107); alkylglycerol kinase (EC 2.7.1.93). Genes: Dgkz (A0A8B7V965)
  a 1,2-diacyl-sn-glycerol + ATP = a 1,2-diacyl-sn-glycero-3-phosphate + ADP + H(+) [RHEA:10272]
  1,2-di-(9Z-octadecenoyl)-sn-glycerol + ATP = 1,2-di-(9Z-octadecenoyl)-sn-glycero-3-phosphate + ADP + H(+) [RHEA:40327]
  1-octadecanoyl-2-(5Z,8Z,11Z,14Z-eicosatetraenoyl)-sn-glycerol + ATP = 1-octadecanoyl-2-(5Z,8Z,11Z,14Z-eicosatetraenoyl)-sn-glycero-3-phosphate + ADP + H(+) [RHEA:40323]
  1,2-didecanoyl-sn-glycerol + ATP = 1,2-didecanoyl-sn-glycero-3-phosphate + ADP + H(+) [RHEA:43428]
  1-O-hexadecyl-2-acetyl-sn-glycerol + ATP = 1-O-hexadecyl-2-acetyl-sn-glycero-3-phosphate + ADP + H(+) [RHEA:41676]
  1-O-hexadecyl-sn-glycerol + ATP = 1-O-hexadecyl-sn-glycero-3-phosphate + ADP + H(+) [RHEA:41672]
  1-O-alkyl-2-acyl-sn-glycerol + ATP = 1-O-alkyl-2-acyl-sn-glycero-3-phosphate + ADP + H(+) [RHEA:44072]
  a 1-O-alkyl-sn-glycerol + ATP = a 1-O-alkyl-sn-glycero-3-phosphate + ADP + H(+) [RHEA:16937]
  1-O-hexadecyl-2-(9Z-octadecenoyl)-sn-glycerol + ATP = 1-O-hexadecyl-2-(9Z-octadecenoyl)-sn-glycero-3-phosphate + ADP + H(+) [RHEA:40407]
  1-O-hexadecyl-2-(5Z,8Z,11Z,14Z-eicosatetraenoyl)-sn-glycerol + ATP = 1-O-hexadecyl-2-(5Z,8Z,11Z,14Z-eicosatetraenoyl)-sn-glycero-3-phosphate + ADP + H(+) [RHEA:40403]
  1-hexadecanoyl-2-(9Z-octadecenoyl)-sn-glycerol + ATP = 1-hexadecanoyl-2-(9Z-octadecenoyl)-sn-glycero-3-phosphate + ADP + H(+) [RHEA:43416]
  1,2-di-(5Z,8Z,11Z,14Z)-eicosatetraenoyl-sn-glycerol + ATP = 1,2-di-(5Z,8Z,11Z,14Z)-eicosatetraenoyl-sn-glycero-3-phosphate + ADP + H(+) [RHEA:40351]
  1-eicosanoyl-2-(5Z,8Z,11Z,14Z)-eicosatetraenoyl-sn-glycerol + ATP = 1-eicosanoyl-2-(5Z,8Z,11Z,14Z)-eicosatetraenoyl-sn-glycero-3-phosphate + ADP + H(+) [RHEA:40331]
  1-hexadecanoyl-2-(5Z,8Z,11Z,14Z-eicosatetraenoyl)-sn-glycerol + ATP = 1-hexadecanoyl-2-(5Z,8Z,11Z,14Z-eicosatetraenoyl)-sn-glycero-3-phosphate + ADP + H(+) [RHEA:40335]
  1-(9Z-octadecenoyl)-2-hexadecanoyl-sn-glycerol + ATP = 1-(9Z)-octadecenoyl-2-hexadecanoyl-sn-glycero-3-phosphate + ADP + H(+) [RHEA:43420]
  1,2-ditetradecanoyl-sn-glycerol + ATP = 1,2-ditetradecanoyl-sn-glycero-3-phosphate + ADP + H(+) [RHEA:43444]
  1-octadecanoyl-2-(4Z,7Z,10Z,13Z,16Z,19Z-docosahexaenoyl)-sn-glycerol + ATP = 1-octadecanoyl-2-(4Z,7Z,10Z,13Z,16Z,19Z-docosahexaenoyl)-sn-glycero-3-phosphate + ADP + H(+) [RHEA:40359]
  1-octadecanoyl-2-(9Z-octadecenoyl)-sn-glycerol + ATP = 1-octadecanoyl-2-(9Z-octadecenoyl)-sn-glycero-3-phosphate + ADP + H(+) [RHEA:43424]
Member: retinol O-fatty-acyltransferase (EC 2.3.1.76); diacylglycerol O-acyltransferase (EC 2.3.1.20). Genes: Dgat1 (A0A250Y1Y1)
  1,3-di-(9Z-octadecenoyl)-glycerol + (9Z)-octadecenoyl-CoA = 1,2,3-tri-(9Z-octadecenoyl)-glycerol + CoA [RHEA:38435]
  1-O-(9Z-octadecyl)-3-(9Z-octadecenoyl)-glycerol + (9Z)-octadecenoyl-CoA = 1-O-(9Z-octadecenyl)-2,3-di-(9Z-octadecenoyl)glycerol + CoA [RHEA:55344]
  2,3-di-(9Z)-octadecenoyl-sn-glycerol + (9Z)-octadecenoyl-CoA = 1,2,3-tri-(9Z-octadecenoyl)-glycerol + CoA [RHEA:38439]
  1,2-di-(9Z-octadecenoyl)-glycerol + (9Z)-octadecenoate + H(+) = 1,2,3-tri-(9Z-octadecenoyl)-glycerol + H2O [RHEA:38379]
  all-trans-retinol + hexadecanoyl-CoA = all-trans-retinyl hexadecanoate + CoA [RHEA:38175]
  all-trans-retinol + an acyl-CoA = an all-trans-retinyl ester + CoA [RHEA:11488]
  1-octadecanoyl-2-(5Z,8Z,11Z,14Z-eicosatetraenoyl)-sn-glycerol + (9Z)-octadecenoyl-CoA = 1-octadecanoyl-2-(5Z,8Z,11Z,14Z)-eicosatetraenoyl-3-(9Z)-octadecenoyl-sn-glycerol + CoA [RHEA:38307]
  1-O-(9Z-octadecenyl)-glycerol + (9Z)-octadecenoyl-CoA = 1-O-(9Z-octadecyl)-3-(9Z-octadecenoyl)-glycerol + CoA [RHEA:55340]
  2-(9Z-octadecenoyl)-glycerol + (9Z)-octadecenoyl-CoA = 1,2-di-(9Z-octadecenoyl)-sn-glycerol + CoA [RHEA:37911]
  1-(9Z-octadecenoyl)-glycerol + (9Z)-octadecenoyl-CoA = 1,2-di-(9Z-octadecenoyl)-glycerol + CoA [RHEA:37915]
  hexadecan-1-ol + hexadecanoyl-CoA = hexadecyl hexadecanoate + CoA [RHEA:38167]
  1,2-di-(9Z-octadecenoyl)-sn-glycerol + (9Z)-octadecenoyl-CoA = 1,2,3-tri-(9Z-octadecenoyl)-glycerol + CoA [RHEA:38219]
  2-(9Z-octadecenoyl)-glycerol + hexadecanoyl-CoA = 1-hexadecanoyl-2-(9Z-octadecenoyl)-sn-glycerol + CoA [RHEA:38071]
  13-cis-retinol + hexadecanoyl-CoA = 13-cis-retinyl hexadecanoate + CoA [RHEA:55296]
  hexadecane-1,2-diol + 2 hexadecanoyl-CoA = 1,2-O,O-dihexadecanoyl-1,2-hexadecanediol + 2 CoA [RHEA:38211]
  an acyl-CoA + a 1,2-diacyl-sn-glycerol = a triacyl-sn-glycerol + CoA [RHEA:10868]
  1,2-di-(9Z-octadecenoyl)-sn-glycerol + hexadecanoyl-CoA = 1,2-di-(9Z)-octadecenoyl-3-hexadecanoyl-sn-glycerol + CoA [RHEA:38163]
  hexadecane-1,2-diol + hexadecanoyl-CoA = 2-hydroxyhexadecyl hexadecanoate + CoA [RHEA:38171]
Member: diacylglycerol kinase (ATP) (EC 2.7.1.107). Genes: Dgkd (A0A8B7VS07)
  1,2-di-(9Z-octadecenoyl)-sn-glycerol + ATP = 1,2-di-(9Z-octadecenoyl)-sn-glycero-3-phosphate + ADP + H(+) [RHEA:40327]
  a 1,2-diacyl-sn-glycerol + ATP = a 1,2-diacyl-sn-glycero-3-phosphate + ADP + H(+) [RHEA:10272]
Member: diacylglycerol kinase (ATP) (EC 2.7.1.107); alkylglycerol kinase (EC 2.7.1.93). Genes: Dgkz (A0A8B7V960)
  1,2-di-(9Z-octadecenoyl)-sn-glycerol + ATP = 1,2-di-(9Z-octadecenoyl)-sn-glycero-3-phosphate + ADP + H(+) [RHEA:40327]
  a 1,2-diacyl-sn-glycerol + ATP = a 1,2-diacyl-sn-glycero-3-phosphate + ADP + H(+) [RHEA:10272]
  1-octadecanoyl-2-(5Z,8Z,11Z,14Z-eicosatetraenoyl)-sn-glycerol + ATP = 1-octadecanoyl-2-(5Z,8Z,11Z,14Z-eicosatetraenoyl)-sn-glycero-3-phosphate + ADP + H(+) [RHEA:40323]
  1,2-didecanoyl-sn-glycerol + ATP = 1,2-didecanoyl-sn-glycero-3-phosphate + ADP + H(+) [RHEA:43428]
  a 1-O-alkyl-sn-glycerol + ATP = a 1-O-alkyl-sn-glycero-3-phosphate + ADP + H(+) [RHEA:16937]
  1-O-hexadecyl-sn-glycerol + ATP = 1-O-hexadecyl-sn-glycero-3-phosphate + ADP + H(+) [RHEA:41672]
  1-O-hexadecyl-2-acetyl-sn-glycerol + ATP = 1-O-hexadecyl-2-acetyl-sn-glycero-3-phosphate + ADP + H(+) [RHEA:41676]
  1-O-alkyl-2-acyl-sn-glycerol + ATP = 1-O-alkyl-2-acyl-sn-glycero-3-phosphate + ADP + H(+) [RHEA:44072]
  1-O-hexadecyl-2-(5Z,8Z,11Z,14Z-eicosatetraenoyl)-sn-glycerol + ATP = 1-O-hexadecyl-2-(5Z,8Z,11Z,14Z-eicosatetraenoyl)-sn-glycero-3-phosphate + ADP + H(+) [RHEA:40403]
  1-hexadecanoyl-2-(9Z-octadecenoyl)-sn-glycerol + ATP = 1-hexadecanoyl-2-(9Z-octadecenoyl)-sn-glycero-3-phosphate + ADP + H(+) [RHEA:43416]
  1-O-hexadecyl-2-(9Z-octadecenoyl)-sn-glycerol + ATP = 1-O-hexadecyl-2-(9Z-octadecenoyl)-sn-glycero-3-phosphate + ADP + H(+) [RHEA:40407]
  1,2-di-(5Z,8Z,11Z,14Z)-eicosatetraenoyl-sn-glycerol + ATP = 1,2-di-(5Z,8Z,11Z,14Z)-eicosatetraenoyl-sn-glycero-3-phosphate + ADP + H(+) [RHEA:40351]
  1-hexadecanoyl-2-(5Z,8Z,11Z,14Z-eicosatetraenoyl)-sn-glycerol + ATP = 1-hexadecanoyl-2-(5Z,8Z,11Z,14Z-eicosatetraenoyl)-sn-glycero-3-phosphate + ADP + H(+) [RHEA:40335]
  1-eicosanoyl-2-(5Z,8Z,11Z,14Z)-eicosatetraenoyl-sn-glycerol + ATP = 1-eicosanoyl-2-(5Z,8Z,11Z,14Z)-eicosatetraenoyl-sn-glycero-3-phosphate + ADP + H(+) [RHEA:40331]
  1-(9Z-octadecenoyl)-2-hexadecanoyl-sn-glycerol + ATP = 1-(9Z)-octadecenoyl-2-hexadecanoyl-sn-glycero-3-phosphate + ADP + H(+) [RHEA:43420]
  1,2-ditetradecanoyl-sn-glycerol + ATP = 1,2-ditetradecanoyl-sn-glycero-3-phosphate + ADP + H(+) [RHEA:43444]
  1-octadecanoyl-2-(4Z,7Z,10Z,13Z,16Z,19Z-docosahexaenoyl)-sn-glycerol + ATP = 1-octadecanoyl-2-(4Z,7Z,10Z,13Z,16Z,19Z-docosahexaenoyl)-sn-glycero-3-phosphate + ADP + H(+) [RHEA:40359]
  1-octadecanoyl-2-(9Z-octadecenoyl)-sn-glycerol + ATP = 1-octadecanoyl-2-(9Z-octadecenoyl)-sn-glycero-3-phosphate + ADP + H(+) [RHEA:43424]
Member: diacylglycerol kinase (ATP) (EC 2.7.1.107); alkylglycerol kinase (EC 2.7.1.93). Genes: Dgkz (A0A8B7V7J2)
  1,2-di-(9Z-octadecenoyl)-sn-glycerol + ATP = 1,2-di-(9Z-octadecenoyl)-sn-glycero-3-phosphate + ADP + H(+) [RHEA:40327]
  a 1,2-diacyl-sn-glycerol + ATP = a 1,2-diacyl-sn-glycero-3-phosphate + ADP + H(+) [RHEA:10272]
  1-octadecanoyl-2-(5Z,8Z,11Z,14Z-eicosatetraenoyl)-sn-glycerol + ATP = 1-octadecanoyl-2-(5Z,8Z,11Z,14Z-eicosatetraenoyl)-sn-glycero-3-phosphate + ADP + H(+) [RHEA:40323]
  1,2-didecanoyl-sn-glycerol + ATP = 1,2-didecanoyl-sn-glycero-3-phosphate + ADP + H(+) [RHEA:43428]
  a 1-O-alkyl-sn-glycerol + ATP = a 1-O-alkyl-sn-glycero-3-phosphate + ADP + H(+) [RHEA:16937]
  1-O-alkyl-2-acyl-sn-glycerol + ATP = 1-O-alkyl-2-acyl-sn-glycero-3-phosphate + ADP + H(+) [RHEA:44072]
  1-O-hexadecyl-2-acetyl-sn-glycerol + ATP = 1-O-hexadecyl-2-acetyl-sn-glycero-3-phosphate + ADP + H(+) [RHEA:41676]
  1-O-hexadecyl-sn-glycerol + ATP = 1-O-hexadecyl-sn-glycero-3-phosphate + ADP + H(+) [RHEA:41672]
  1-O-hexadecyl-2-(9Z-octadecenoyl)-sn-glycerol + ATP = 1-O-hexadecyl-2-(9Z-octadecenoyl)-sn-glycero-3-phosphate + ADP + H(+) [RHEA:40407]
  1-O-hexadecyl-2-(5Z,8Z,11Z,14Z-eicosatetraenoyl)-sn-glycerol + ATP = 1-O-hexadecyl-2-(5Z,8Z,11Z,14Z-eicosatetraenoyl)-sn-glycero-3-phosphate + ADP + H(+) [RHEA:40403]
  1-hexadecanoyl-2-(9Z-octadecenoyl)-sn-glycerol + ATP = 1-hexadecanoyl-2-(9Z-octadecenoyl)-sn-glycero-3-phosphate + ADP + H(+) [RHEA:43416]
  1,2-di-(5Z,8Z,11Z,14Z)-eicosatetraenoyl-sn-glycerol + ATP = 1,2-di-(5Z,8Z,11Z,14Z)-eicosatetraenoyl-sn-glycero-3-phosphate + ADP + H(+) [RHEA:40351]
  1-hexadecanoyl-2-(5Z,8Z,11Z,14Z-eicosatetraenoyl)-sn-glycerol + ATP = 1-hexadecanoyl-2-(5Z,8Z,11Z,14Z-eicosatetraenoyl)-sn-glycero-3-phosphate + ADP + H(+) [RHEA:40335]
  1-eicosanoyl-2-(5Z,8Z,11Z,14Z)-eicosatetraenoyl-sn-glycerol + ATP = 1-eicosanoyl-2-(5Z,8Z,11Z,14Z)-eicosatetraenoyl-sn-glycero-3-phosphate + ADP + H(+) [RHEA:40331]
  1-octadecanoyl-2-(4Z,7Z,10Z,13Z,16Z,19Z-docosahexaenoyl)-sn-glycerol + ATP = 1-octadecanoyl-2-(4Z,7Z,10Z,13Z,16Z,19Z-docosahexaenoyl)-sn-glycero-3-phosphate + ADP + H(+) [RHEA:40359]
  1-octadecanoyl-2-(9Z-octadecenoyl)-sn-glycerol + ATP = 1-octadecanoyl-2-(9Z-octadecenoyl)-sn-glycero-3-phosphate + ADP + H(+) [RHEA:43424]
  1,2-ditetradecanoyl-sn-glycerol + ATP = 1,2-ditetradecanoyl-sn-glycero-3-phosphate + ADP + H(+) [RHEA:43444]
  1-(9Z-octadecenoyl)-2-hexadecanoyl-sn-glycerol + ATP = 1-(9Z)-octadecenoyl-2-hexadecanoyl-sn-glycero-3-phosphate + ADP + H(+) [RHEA:43420]
Member: diacylglycerol kinase (ATP) (EC 2.7.1.107); alkylglycerol kinase (EC 2.7.1.93). Genes: Dgkz (A0A8B7V7J8)
  1,2-di-(9Z-octadecenoyl)-sn-glycerol + ATP = 1,2-di-(9Z-octadecenoyl)-sn-glycero-3-phosphate + ADP + H(+) [RHEA:40327]
  a 1,2-diacyl-sn-glycerol + ATP = a 1,2-diacyl-sn-glycero-3-phosphate + ADP + H(+) [RHEA:10272]
  1-octadecanoyl-2-(5Z,8Z,11Z,14Z-eicosatetraenoyl)-sn-glycerol + ATP = 1-octadecanoyl-2-(5Z,8Z,11Z,14Z-eicosatetraenoyl)-sn-glycero-3-phosphate + ADP + H(+) [RHEA:40323]
  1,2-didecanoyl-sn-glycerol + ATP = 1,2-didecanoyl-sn-glycero-3-phosphate + ADP + H(+) [RHEA:43428]
  1-O-alkyl-2-acyl-sn-glycerol + ATP = 1-O-alkyl-2-acyl-sn-glycero-3-phosphate + ADP + H(+) [RHEA:44072]
  1-O-hexadecyl-2-acetyl-sn-glycerol + ATP = 1-O-hexadecyl-2-acetyl-sn-glycero-3-phosphate + ADP + H(+) [RHEA:41676]
  a 1-O-alkyl-sn-glycerol + ATP = a 1-O-alkyl-sn-glycero-3-phosphate + ADP + H(+) [RHEA:16937]
  1-O-hexadecyl-sn-glycerol + ATP = 1-O-hexadecyl-sn-glycero-3-phosphate + ADP + H(+) [RHEA:41672]
  1-O-hexadecyl-2-(5Z,8Z,11Z,14Z-eicosatetraenoyl)-sn-glycerol + ATP = 1-O-hexadecyl-2-(5Z,8Z,11Z,14Z-eicosatetraenoyl)-sn-glycero-3-phosphate + ADP + H(+) [RHEA:40403]
  1-hexadecanoyl-2-(9Z-octadecenoyl)-sn-glycerol + ATP = 1-hexadecanoyl-2-(9Z-octadecenoyl)-sn-glycero-3-phosphate + ADP + H(+) [RHEA:43416]
  1-O-hexadecyl-2-(9Z-octadecenoyl)-sn-glycerol + ATP = 1-O-hexadecyl-2-(9Z-octadecenoyl)-sn-glycero-3-phosphate + ADP + H(+) [RHEA:40407]
  1-hexadecanoyl-2-(5Z,8Z,11Z,14Z-eicosatetraenoyl)-sn-glycerol + ATP = 1-hexadecanoyl-2-(5Z,8Z,11Z,14Z-eicosatetraenoyl)-sn-glycero-3-phosphate + ADP + H(+) [RHEA:40335]
  1-eicosanoyl-2-(5Z,8Z,11Z,14Z)-eicosatetraenoyl-sn-glycerol + ATP = 1-eicosanoyl-2-(5Z,8Z,11Z,14Z)-eicosatetraenoyl-sn-glycero-3-phosphate + ADP + H(+) [RHEA:40331]
  1,2-di-(5Z,8Z,11Z,14Z)-eicosatetraenoyl-sn-glycerol + ATP = 1,2-di-(5Z,8Z,11Z,14Z)-eicosatetraenoyl-sn-glycero-3-phosphate + ADP + H(+) [RHEA:40351]
  1-octadecanoyl-2-(9Z-octadecenoyl)-sn-glycerol + ATP = 1-octadecanoyl-2-(9Z-octadecenoyl)-sn-glycero-3-phosphate + ADP + H(+) [RHEA:43424]
  1-(9Z-octadecenoyl)-2-hexadecanoyl-sn-glycerol + ATP = 1-(9Z)-octadecenoyl-2-hexadecanoyl-sn-glycero-3-phosphate + ADP + H(+) [RHEA:43420]
  1-octadecanoyl-2-(4Z,7Z,10Z,13Z,16Z,19Z-docosahexaenoyl)-sn-glycerol + ATP = 1-octadecanoyl-2-(4Z,7Z,10Z,13Z,16Z,19Z-docosahexaenoyl)-sn-glycero-3-phosphate + ADP + H(+) [RHEA:40359]
  1,2-ditetradecanoyl-sn-glycerol + ATP = 1,2-ditetradecanoyl-sn-glycero-3-phosphate + ADP + H(+) [RHEA:43444]
Member: diacylglycerol kinase (ATP) (EC 2.7.1.107); alkylglycerol kinase (EC 2.7.1.93). Genes: Dgkz (A0A8B7VAP0)
  1,2-di-(9Z-octadecenoyl)-sn-glycerol + ATP = 1,2-di-(9Z-octadecenoyl)-sn-glycero-3-phosphate + ADP + H(+) [RHEA:40327]
  a 1,2-diacyl-sn-glycerol + ATP = a 1,2-diacyl-sn-glycero-3-phosphate + ADP + H(+) [RHEA:10272]
  1-octadecanoyl-2-(5Z,8Z,11Z,14Z-eicosatetraenoyl)-sn-glycerol + ATP = 1-octadecanoyl-2-(5Z,8Z,11Z,14Z-eicosatetraenoyl)-sn-glycero-3-phosphate + ADP + H(+) [RHEA:40323]
  1,2-didecanoyl-sn-glycerol + ATP = 1,2-didecanoyl-sn-glycero-3-phosphate + ADP + H(+) [RHEA:43428]
  1-O-alkyl-2-acyl-sn-glycerol + ATP = 1-O-alkyl-2-acyl-sn-glycero-3-phosphate + ADP + H(+) [RHEA:44072]
  1-O-hexadecyl-2-acetyl-sn-glycerol + ATP = 1-O-hexadecyl-2-acetyl-sn-glycero-3-phosphate + ADP + H(+) [RHEA:41676]
  a 1-O-alkyl-sn-glycerol + ATP = a 1-O-alkyl-sn-glycero-3-phosphate + ADP + H(+) [RHEA:16937]
  1-O-hexadecyl-sn-glycerol + ATP = 1-O-hexadecyl-sn-glycero-3-phosphate + ADP + H(+) [RHEA:41672]
  1-O-hexadecyl-2-(5Z,8Z,11Z,14Z-eicosatetraenoyl)-sn-glycerol + ATP = 1-O-hexadecyl-2-(5Z,8Z,11Z,14Z-eicosatetraenoyl)-sn-glycero-3-phosphate + ADP + H(+) [RHEA:40403]
  1-hexadecanoyl-2-(9Z-octadecenoyl)-sn-glycerol + ATP = 1-hexadecanoyl-2-(9Z-octadecenoyl)-sn-glycero-3-phosphate + ADP + H(+) [RHEA:43416]
  1-O-hexadecyl-2-(9Z-octadecenoyl)-sn-glycerol + ATP = 1-O-hexadecyl-2-(9Z-octadecenoyl)-sn-glycero-3-phosphate + ADP + H(+) [RHEA:40407]
  1-hexadecanoyl-2-(5Z,8Z,11Z,14Z-eicosatetraenoyl)-sn-glycerol + ATP = 1-hexadecanoyl-2-(5Z,8Z,11Z,14Z-eicosatetraenoyl)-sn-glycero-3-phosphate + ADP + H(+) [RHEA:40335]
  1,2-di-(5Z,8Z,11Z,14Z)-eicosatetraenoyl-sn-glycerol + ATP = 1,2-di-(5Z,8Z,11Z,14Z)-eicosatetraenoyl-sn-glycero-3-phosphate + ADP + H(+) [RHEA:40351]
  1-eicosanoyl-2-(5Z,8Z,11Z,14Z)-eicosatetraenoyl-sn-glycerol + ATP = 1-eicosanoyl-2-(5Z,8Z,11Z,14Z)-eicosatetraenoyl-sn-glycero-3-phosphate + ADP + H(+) [RHEA:40331]
  1-(9Z-octadecenoyl)-2-hexadecanoyl-sn-glycerol + ATP = 1-(9Z)-octadecenoyl-2-hexadecanoyl-sn-glycero-3-phosphate + ADP + H(+) [RHEA:43420]
  1-octadecanoyl-2-(4Z,7Z,10Z,13Z,16Z,19Z-docosahexaenoyl)-sn-glycerol + ATP = 1-octadecanoyl-2-(4Z,7Z,10Z,13Z,16Z,19Z-docosahexaenoyl)-sn-glycero-3-phosphate + ADP + H(+) [RHEA:40359]
  1-octadecanoyl-2-(9Z-octadecenoyl)-sn-glycerol + ATP = 1-octadecanoyl-2-(9Z-octadecenoyl)-sn-glycero-3-phosphate + ADP + H(+) [RHEA:43424]
  1,2-ditetradecanoyl-sn-glycerol + ATP = 1,2-ditetradecanoyl-sn-glycero-3-phosphate + ADP + H(+) [RHEA:43444]
Other members. Genes: Agk (A0AC58LL78)
